EMBL GEMs Sphingobacterium wenxiniae DSM 22789: Cell Envelope Biosynthesis
Organism: Sphingobacterium wenxiniae DSM 22789
91 reactions and 32 genes.
The model file names no subsystems; reactions are grouped by the subsystem or pathway that their identifiers have in BiGG, VMH, KEGG or MetaCyc, so a group may be only a fragment of its pathway.

reaction | equation | compartment | EC | gene rule | PMID
3-oxoacyl-[acyl-carrier-protein] reductase (n-C4:0) | Acetoacetyl-ACP + H+ + NADPH <-> (3R)-3-Hydroxyacyl-[acyl-carrier protein] + NADP+ | cytosol | 1.1.1.100 | WP_093364001.1 or WP_093365824.1 or WP_093366930.1 | -
3-hydroxyacyl-[acyl-carrier-protein] dehydratase (n-C4:0) | (3R)-3-Hydroxyacyl-[acyl-carrier protein] -> But-2-enoyl-[acyl-carrier protein] + H2O | cytosol | 4.2.1.58 | - | -
Enoyl-[acyl-carrier-protein] reductase (NADH) (n-C4:0) | But-2-enoyl-[acyl-carrier protein] + H+ + NADH -> Butyryl-ACP (n-C4:0ACP) + NAD+ | cytosol | 2.3.1.- | - | -
3-oxoacyl-[acyl-carrier-protein] synthase (n-C6:0) | Butyryl-ACP (n-C4:0ACP) + H+ + Malonyl-[acyl-carrier protein] -> 3-Oxohexanoyl-[acyl-carrier protein] + Acyl carrier protein + CO2 | cytosol | 2.3.1.86 | WP_093364002.1 or WP_093364216.1 or WP_093364717.1 or WP_093365895.1 or WP_093366562.1 | -
3-oxoacyl-[acyl-carrier-protein] reductase (n-C6:0) | 3-Oxohexanoyl-[acyl-carrier protein] + H+ + NADPH <-> (R)-3-Hydroxyhexanoyl-[acyl-carrier protein] + NADP+ | cytosol | 2.3.1.86 | WP_093364001.1 or WP_093365824.1 or WP_093366930.1 | -
3-hydroxyacyl-[acyl-carrier-protein] dehydratase (n-C6:0) | (R)-3-Hydroxyhexanoyl-[acyl-carrier protein] -> H2O + Trans-Hex-2-enoyl-[acyl-carrier protein] | cytosol | 4.2.1.59 | - | -
Enoyl-[acyl-carrier-protein] reductase (NADH) (n-C6:0) | H+ + NADH + Trans-Hex-2-enoyl-[acyl-carrier protein] -> Hexanoyl-ACP (n-C6:0ACP) + NAD+ | cytosol | 2.3.1.- | - | -
3-oxoacyl-[acyl-carrier-protein] synthase (n-C8:0) | H+ + Hexanoyl-ACP (n-C6:0ACP) + Malonyl-[acyl-carrier protein] -> 3-Oxooctanoyl-[acyl-carrier protein] + Acyl carrier protein + CO2 | cytosol | 2.3.1.86 | WP_093364002.1 or WP_093364216.1 or WP_093364717.1 or WP_093365895.1 or WP_093366562.1 | -
3-oxoacyl-[acyl-carrier-protein] reductase (n-C8:0) | 3-Oxooctanoyl-[acyl-carrier protein] + H+ + NADPH <-> (R)-3-Hydroxyoctanoyl-[acyl-carrier protein] + NADP+ | cytosol | 2.3.1.86 | WP_093364001.1 or WP_093365824.1 or WP_093366930.1 | -
Acyl-[acyl-carrier-protein] synthetase (n-C14:0) | Acyl carrier protein + ATP + Tetradecanoate (n-C14:0) -> AMP + Myristoyl-ACP (n-C14:0ACP) + Diphosphate | cytosol | 6.2.1.20 | - | -
3-oxoacyl-[acyl-carrier-protein] synthase (n-C16:0) | H+ + Malonyl-[acyl-carrier protein] + Myristoyl-ACP (n-C14:0ACP) -> 3-Oxohexadecanoyl-[acyl-carrier protein] + Acyl carrier protein + CO2 | cytosol | 2.3.1.86 | WP_093364002.1 or WP_093364216.1 or WP_093364717.1 or WP_093365895.1 or WP_093366562.1 | -
3-oxoacyl-[acyl-carrier-protein] reductase (n-C16:0) | 3-Oxohexadecanoyl-[acyl-carrier protein] + H+ + NADPH <-> R-3-hydroxypalmitoyl-[acyl-carrier protein] + NADP+ | cytosol | 2.3.1.86 | WP_093364001.1 or WP_093365824.1 or WP_093366930.1 | -
3-hydroxyacyl-[acyl-carrier-protein] dehydratase (n-C16:0) | R-3-hydroxypalmitoyl-[acyl-carrier protein] -> H2O + Trans-Hexadec-2-enoyl-[acyl-carrier protein] | cytosol | 4.2.1.59 | - | -
Enoyl-[acyl-carrier-protein] reductase (NADH) (n-C16:0) | H+ + NADH + Trans-Hexadec-2-enoyl-[acyl-carrier protein] -> NAD+ + Palmitoyl-ACP (n-C16:0ACP) | cytosol | 1.3.1.9 | - | -
3-oxoacyl-[acyl-carrier-protein] synthase (n-C18:0) | H+ + Malonyl-[acyl-carrier protein] + Palmitoyl-ACP (n-C16:0ACP) -> 3-Oxooctadecanoyl-[acyl-carrier protein] + Acyl carrier protein + CO2 | cytosol | 2.3.1.41 | WP_093364002.1 or WP_093364216.1 or WP_093364717.1 or WP_093365895.1 or WP_093366562.1 | -
3-oxoacyl-[acyl-carrier-protein] reductase (n-C18:0) | 3-Oxooctadecanoyl-[acyl-carrier protein] + H+ + NADPH <-> (R)-3-Hydroxyoctadecanoyl-[acyl-carrier protein] + NADP+ | cytosol | 1.1.1.100 | WP_093364001.1 or WP_093365824.1 or WP_093366930.1 | -
3-hydroxyacyl-[acyl-carrier-protein] dehydratase (n-C18:0) | (R)-3-Hydroxyoctadecanoyl-[acyl-carrier protein] -> H2O + Trans-octadec-2-enoyl-[acyl-carrier protein] | cytosol | 4.2.1.61 | - | -
Enoyl-[acyl-carrier-protein] reductase (NADH) (n-C18:0) | H+ + NADH + Trans-octadec-2-enoyl-[acyl-carrier protein] -> NAD+ + Octadecanoyl-ACP (n-C18:0ACP) | cytosol | 1.3.1.9 | - | -
Acyl-[acyl-carrier-protein] synthetase  (n-C16:0) | Acyl carrier protein + ATP + Hexadecanoate (n-C16:0) -> AMP + Palmitoyl-ACP (n-C16:0ACP) + Diphosphate | cytosol | 6.2.1.20 | - | -
Acyl-[acyl-carrier-protein] synthetase  (n-C16:1) | Acyl carrier protein + ATP + Hexadecenoate (n-C16:1) -> AMP + Cis-hexadec-9-enoyl-[acyl-carrier protein] (n-C16:1) + Diphosphate | cytosol | - | - | -
3-oxoacyl-[acyl-carrier-protein] synthase (n-C18:1) | H+ + Cis-hexadec-9-enoyl-[acyl-carrier protein] (n-C16:1) + Malonyl-[acyl-carrier protein] -> 3-oxo-cis-vacc-11-enoyl-[acyl-carrier protein] + Acyl carrier protein + CO2 | cytosol | 2.3.1.179 | WP_093364002.1 or WP_093364216.1 or WP_093364717.1 or WP_093365895.1 or WP_093366562.1 | -
3-oxoacyl-[acyl-carrier-protein] reductase (n-C18:1) | 3-oxo-cis-vacc-11-enoyl-[acyl-carrier protein] + H+ + NADPH -> (R)-3-hydroxy-cis-vacc-11-enoyl-[acyl-carrier protein] + NADP+ | cytosol | 1.1.1.100 | WP_093364001.1 or WP_093365824.1 or WP_093366930.1 | -
3-hydroxyacyl-[acyl-carrier-protein] dehydratase (n-C18:1) | (R)-3-hydroxy-cis-vacc-11-enoyl-[acyl-carrier protein] -> H2O + Trans-3-cis-11-vacceoyl-[acyl-carrier protein] | cytosol | 4.2.1.61 | - | -
Enoyl-[acyl-carrier-protein] reductase (NADH) (n-C18:1) | H+ + NADH + Trans-3-cis-11-vacceoyl-[acyl-carrier protein] -> NAD+ + Cis-octadec-11-enoyl-[acyl-carrier protein] (n-C18:1) | cytosol | 1.3.1.9 | - | -
Acyl-[acyl-carrier-protein] synthetase  (n-C18:1) | Acyl carrier protein + ATP + Octadecenoate (n-C18:1) -> AMP + Cis-octadec-11-enoyl-[acyl-carrier protein] (n-C18:1) + Diphosphate | cytosol | - | - | -
Acyl-[acyl-carrier-protein] synthetase  (n-C18:0) | Acyl carrier protein + ATP + Octadecanoate (n-C18:0) -> AMP + Octadecanoyl-ACP (n-C18:0ACP) + Diphosphate | cytosol | 6.2.1.20 | - | -
Acyl-[acyl-carrier-protein] synthetase  (n-C10:0) | Acyl carrier protein + ATP + Decanoate (n-C10:0) -> AMP + Decanoyl-ACP (n-C10:0ACP) + Diphosphate | cytosol | 6.2.1.20 | - | -
3-oxoacyl-[acyl-carrier-protein] synthase (n-C12:0) | Decanoyl-ACP (n-C10:0ACP) + H+ + Malonyl-[acyl-carrier protein] -> 3-Oxododecanoyl-[acyl-carrier protein] + Acyl carrier protein + CO2 | cytosol | 2.3.1.86 | WP_093364002.1 or WP_093364216.1 or WP_093364717.1 or WP_093365895.1 or WP_093366562.1 | -
3-oxoacyl-[acyl-carrier-protein] reductase (n-C12:0) | 3-Oxododecanoyl-[acyl-carrier protein] + H+ + NADPH <-> (R)-3-Hydroxydodecanoyl-[acyl-carrier protein] + NADP+ | cytosol | 2.3.1.86 | WP_093364001.1 or WP_093365824.1 or WP_093366930.1 | -
3-hydroxyacyl-[acyl-carrier-protein] dehydratase (n-C12:0) | (R)-3-Hydroxydodecanoyl-[acyl-carrier protein] -> H2O + Trans-Dodec-2-enoyl-[acyl-carrier protein] | cytosol | 4.2.1.59 | - | -
Enoyl-[acyl-carrier-protein] reductase (NADH) (n-C12:0) | H+ + NADH + Trans-Dodec-2-enoyl-[acyl-carrier protein] -> Dodecanoyl-ACP (n-C12:0ACP) + NAD+ | cytosol | 2.3.1.- | - | -
3-oxoacyl-[acyl-carrier-protein] synthase (n-C14:0) | Dodecanoyl-ACP (n-C12:0ACP) + H+ + Malonyl-[acyl-carrier protein] -> 3-Oxotetradecanoyl-[acyl-carrier protein] + Acyl carrier protein + CO2 | cytosol | 2.3.1.86 | WP_093364002.1 or WP_093364216.1 or WP_093364717.1 or WP_093365895.1 or WP_093366562.1 | -
3-oxoacyl-[acyl-carrier-protein] reductase (n-C14:0) | 3-Oxotetradecanoyl-[acyl-carrier protein] + H+ + NADPH <-> (R)-3-Hydroxytetradecanoyl-[acyl-carrier protein] + NADP+ | cytosol | 2.3.1.86 | WP_093364001.1 or WP_093365824.1 or WP_093366930.1 | -
Acyl-[acyl-carrier-protein] synthetase  (n-C8:0) | Acyl carrier protein + ATP + Octanoate (n-C8:0) -> AMP + Octanoyl-ACP (n-C8:0ACP) + Diphosphate | cytosol | 6.2.1. | - | -
3-oxoacyl-[acyl-carrier-protein] synthase (n-C10:0) | H+ + Malonyl-[acyl-carrier protein] + Octanoyl-ACP (n-C8:0ACP) -> 3-Oxodecanoyl-[acyl-carrier protein] + Acyl carrier protein + CO2 | cytosol | 2.3.1.86 | WP_093364002.1 or WP_093364216.1 or WP_093364717.1 or WP_093365895.1 or WP_093366562.1 | -
3-oxoacyl-[acyl-carrier-protein] reductase (n-C10:0) | 3-Oxodecanoyl-[acyl-carrier protein] + H+ + NADPH <-> (R)-3-Hydroxydecanoyl-[acyl-carrier protein] + NADP+ | cytosol | 2.3.1.86 | WP_093364001.1 or WP_093365824.1 or WP_093366930.1 | -
3-hydroxyacyl-[acyl-carrier-protein] dehydratase (n-C10:0) | (R)-3-Hydroxydecanoyl-[acyl-carrier protein] -> H2O + Trans-Dec-2-enoyl-[acyl-carrier protein] | cytosol | 4.2.1.59 | - | -
Trans-2-decenoyl-ACP isomerase | Trans-Dec-2-enoyl-[acyl-carrier protein] <-> Cis-dec-3-enoyl-[acyl-carrier protein] (n-C10:1) | cytosol | - | - | -
3-oxoacyl-[acyl-carrier-protein] synthase (n-C12:1) | Cis-dec-3-enoyl-[acyl-carrier protein] (n-C10:1) + H+ + Malonyl-[acyl-carrier protein] -> 3-oxo-cis-dodec-5-enoyl-[acyl-carrier protein] + Acyl carrier protein + CO2 | cytosol | 2.3.1.41 | WP_093364002.1 or WP_093364216.1 or WP_093364717.1 or WP_093365895.1 or WP_093366562.1 | -
3-oxoacyl-[acyl-carrier-protein] reductase (n-C12:1) | 3-oxo-cis-dodec-5-enoyl-[acyl-carrier protein] + H+ + NADPH -> (R)-3-hydroxy-cis-dodec-5-enoyl-[acyl-carrier protein] + NADP+ | cytosol | 1.1.1.100 | WP_093364001.1 or WP_093365824.1 or WP_093366930.1 | -
3-hydroxyacyl-[acyl-carrier-protein] dehydratase (n-C12:1) | (R)-3-hydroxy-cis-dodec-5-enoyl-[acyl-carrier protein] -> H2O + Trans-3-cis-5-dodecenoyl-[acyl-carrier protein] | cytosol | 4.2.1.61 | - | -
Enoyl-[acyl-carrier-protein] reductase (NADH) (n-C12:1) | H+ + NADH + Trans-3-cis-5-dodecenoyl-[acyl-carrier protein] -> Cis-dodec-5-enoyl-[acyl-carrier protein] (n-C12:1) + NAD+ | cytosol | 1.3.1.9 | - | -
3-oxoacyl-[acyl-carrier-protein] synthase (n-C14:1) | Cis-dodec-5-enoyl-[acyl-carrier protein] (n-C12:1) + H+ + Malonyl-[acyl-carrier protein] -> 3-oxo-cis-myristol-7-eoyl-[acyl-carrier protein] + Acyl carrier protein + CO2 | cytosol | 2.3.1.41 | WP_093364002.1 or WP_093364216.1 or WP_093364717.1 or WP_093365895.1 or WP_093366562.1 | -
3-oxoacyl-[acyl-carrier-protein] reductase (n-C14:1) | 3-oxo-cis-myristol-7-eoyl-[acyl-carrier protein] + H+ + NADPH -> (R)-3-hydroxy-cis-myristol-7-eoyl-[acyl-carrier protein] + NADP+ | cytosol | 1.1.1.100 | WP_093364001.1 or WP_093365824.1 or WP_093366930.1 | -
3-hydroxyacyl-[acyl-carrier-protein] dehydratase (n-C14:1) | (R)-3-hydroxy-cis-myristol-7-eoyl-[acyl-carrier protein] -> H2O + Trans-3-cis-7-myristoleoyl-[acyl-carrier protein] | cytosol | 4.2.1.61 | - | -
Enoyl-[acyl-carrier-protein] reductase (NADPH) (n-C14:1) | H+ + NADPH + Trans-3-cis-7-myristoleoyl-[acyl-carrier protein] -> NADP+ + Cis-tetradec-7-enoyl-[acyl-carrier protein] (n-C14:1) | cytosol | 1.3.1.10 | - | -
3-oxoacyl-[acyl-carrier-protein] synthase (n-C16:1) | H+ + Malonyl-[acyl-carrier protein] + Cis-tetradec-7-enoyl-[acyl-carrier protein] (n-C14:1) -> 3-oxo-cis-palm-9-eoyl-[acyl-carrier protein] + Acyl carrier protein + CO2 | cytosol | 2.3.1.41 | WP_093364002.1 or WP_093364216.1 or WP_093364717.1 or WP_093365895.1 or WP_093366562.1 | -
3-oxoacyl-[acyl-carrier-protein] reductase (n-C16:1) | 3-oxo-cis-palm-9-eoyl-[acyl-carrier protein] + H+ + NADPH -> (R)-3-hydroxy-cis-palm-9-eoyl-[acyl-carrier protein] + NADP+ | cytosol | 1.1.1.100 | WP_093364001.1 or WP_093365824.1 or WP_093366930.1 | -
3-hydroxyacyl-[acyl-carrier-protein] dehydratase (n-C16:1) | (R)-3-hydroxy-cis-palm-9-eoyl-[acyl-carrier protein] -> H2O + Trans-3-cis-9-palmitoleoyl-[acyl-carrier protein] | cytosol | 4.2.1.61 | - | -
Enoyl-[acyl-carrier-protein] reductase (NADH) (n-C16:1) | H+ + NADH + Trans-3-cis-9-palmitoleoyl-[acyl-carrier protein] -> Cis-hexadec-9-enoyl-[acyl-carrier protein] (n-C16:1) + NAD+ | cytosol | 1.3.1.9 | - | -
D-alanine-D-alanine ligase (reversible) | 2 D-Alanine + ATP <-> ADP + D-Alanyl-D-alanine + H+ + Phosphate | cytosol | 6.3.2.4 | WP_093365745.1 | -
UDP-N-acetylmuramoyl-L-alanyl-D-glutamyl-meso-2,6-diaminopimeloyl-D-alanyl-D-alanine synthetase | D-Alanyl-D-alanine + ATP + UDP-N-acetylmuramoyl-L-alanyl-D-gamma-glutamyl-meso-2,6-diaminopimelate -> ADP + H+ + Phosphate + UDP-N-acetylmuramoyl-L-alanyl-D-glutamyl-meso-2,6-diaminopimeloyl-D-alanyl-D-alanine | cytosol | 6.3.2.10 | WP_093366479.1 | -
Phospho-N-acetylmuramoyl-pentapeptide-transferase (meso-2,6-diaminopimelate) | Undecaprenyl phosphate + UDP-N-acetylmuramoyl-L-alanyl-D-glutamyl-meso-2,6-diaminopimeloyl-D-alanyl-D-alanine -> Undecaprenyl-diphospho-N-acetylmuramoyl-L-alanyl-D-glutamyl-meso-2,6-diaminopimeloyl-D-alanyl-D-alanine + UMP | cytosol | 2.7.8.13 | WP_093365693.1 | -
UDP-N-acetylglucosamine-N-acetylmuramyl-(pentapeptide)pyrophosphoryl-undecaprenol N-acetylglucosamine transferase | UDP-N-acetyl-D-glucosamine + Undecaprenyl-diphospho-N-acetylmuramoyl-L-alanyl-D-glutamyl-meso-2,6-diaminopimeloyl-D-alanyl-D-alanine -> H+ + Undecaprenyl-diphospho-N-acetylmuramoyl-(N-acetylglucosamine)-L-ala-D-glu-meso-2,6-diaminopimeloyl-D-ala-D-ala + UDP | cytosol | 2.4.1.227 | WP_093365697.1 | -
Ethanolamine ammonia-lyase | Ethanolamine -> Acetaldehyde + Ammonium | cytosol | 4.3.1.7 | - | -
Fatty-acid-CoA thioesterase (decanoate) | Decanoyl-CoA (n-C10:0CoA) + H2O -> CoA + Decanoate (n-C10:0) + H+ | cytosol | 3.1.2.2 | - | -
Fatty-acid-CoA thioesterase (tetradecanoate) | H2O + Tetradecanoyl-CoA (n-C14:0CoA) -> CoA + H+ + Tetradecanoate (n-C14:0) | cytosol | 3.1.2.2 | WP_093367325.1 | -
Fatty-acid-CoA thioesterase (hexadecanoate) | H2O + Palmitoyl-CoA (n-C16:0CoA) -> CoA + H+ + Hexadecanoate (n-C16:0) | cytosol | 3.1.2.22 | WP_093367325.1 | -
Fatty-acid-CoA thioesterase (octadecanoate) | H2O + Stearoyl-CoA (n-C18:0CoA) -> CoA + H+ + Octadecanoate (n-C18:0) | cytosol | 3.1.2.2 | - | -
Fatty-acid-CoA thioesterase (octanoate) | H2O + Octanoyl-CoA (n-C8:0CoA) -> CoA + H+ + Octanoate (n-C8:0) | cytosol | - | - | -
Fatty-acid-CoA ligase (tetradecenoate transport via vectoral Co-A coupling) | ATP [cytosol] + CoA [cytosol] + H+ [periplasm] + Tetradecenoate (n-C14:1) [periplasm] -> AMP [cytosol] + H+ [cytosol] + Diphosphate [cytosol] + Tetradecenoyl-CoA (n-C14:1CoA) [cytosol] | several | - | - | -
Fatty-acid-CoA ligase (hexadecenoate transport via vectoral Co-A coupling) | ATP [cytosol] + CoA [cytosol] + H+ [periplasm] + Hexadecenoate (n-C16:1) [periplasm] -> AMP [cytosol] + H+ [cytosol] + Hexadecenoyl-CoA (n-C16:1CoA) [cytosol] + Diphosphate [cytosol] | several | - | - | -
Fatty-acid-CoA thioesterase (hexadecenoate) | H2O + Hexadecenoyl-CoA (n-C16:1CoA) -> CoA + H+ + Hexadecenoate (n-C16:1) | cytosol | - | WP_093367325.1 | -
Glucosamine-1-phosphate N-acetyltransferase | Acetyl-CoA + D-Glucosamine 1-phosphate -> N-Acetyl-D-glucosamine 1-phosphate + CoA + H+ | cytosol | 2.3.1.157 | WP_093363235.1 | -
UDP-N-acetylglucosamine diphosphorylase | N-Acetyl-D-glucosamine 1-phosphate + H+ + UTP -> Diphosphate + UDP-N-acetyl-D-glucosamine | cytosol | 2.7.7.23 | WP_093363235.1 | -
UDP-N-acetylglucosamine 1-carboxyvinyltransferase | Phosphoenolpyruvate + UDP-N-acetyl-D-glucosamine -> Phosphate + UDP-N-acetyl-3-O-(1-carboxyvinyl)-D-glucosamine | cytosol | 2.5.1.7 | WP_093363375.1 | -
UDP-N-acetylenolpyruvoylglucosamine reductase | H+ + NADPH + UDP-N-acetyl-3-O-(1-carboxyvinyl)-D-glucosamine -> NADP+ + UDP-N-acetylmuramate | cytosol | 1.3.1.98 | WP_093363497.1 | -
UDP-N-acetylmuramoyl-L-alanine synthetase | L-Alanine + ATP + UDP-N-acetylmuramate -> ADP + H+ + Phosphate + UDP-N-acetylmuramoyl-L-alanine | cytosol | 6.3.2.8 | WP_093365699.1 | -
UDP-N-acetylmuramoyl-L-alanyl-D-glutamate synthetase | ATP + D-Glutamate + UDP-N-acetylmuramoyl-L-alanine -> ADP + H+ + Phosphate + UDP-N-acetylmuramoyl-L-alanyl-D-glutamate | cytosol | 6.3.2.9 | WP_093365694.1 | -
UDP-N-acetylmuramoyl-L-alanyl-D-glutamyl-meso-2,6-diaminopimelate synthetase | Meso-2,6-Diaminoheptanedioate + ATP + UDP-N-acetylmuramoyl-L-alanyl-D-glutamate -> ADP + H+ + Phosphate + UDP-N-acetylmuramoyl-L-alanyl-D-gamma-glutamyl-meso-2,6-diaminopimelate | cytosol | 6.3.2.13 | WP_093365691.1 | -
Alpha-D-glucose cytidylyltransferase | CTP + D-Glucose 1-phosphate + H+ <-> Diphosphate + CDP-glucose | cytosol | 2.7.7.33 | - | -
CDP glucose 4 6 dehydratase | CDP-glucose -> H2O + CDP-4-dehydro-6-deoxy-D-glucose | cytosol | 4.2.1.45 | - | -
CDP 4 dehydro 6 deoxyglucose reductase | H+ + NADH + CDP-4-dehydro-6-deoxy-D-glucose -> H2O + NAD+ + CDP-4-dehydro-3-6-dideoxy-D-glucose | cytosol | - | - | -
CDP abequose synthase | H+ + NADH + CDP-4-dehydro-3-6-dideoxy-D-glucose -> NAD+ + CDP-abequose | cytosol | - | - | -
Abequosyl transferase | CDP-abequose + Undecaprenyl diphosphate galactose-rhamnose-mannose -> CDP + H+ + Undecaprenyl diphosphate galactose-rhamnose-mannose-abequose | cytosol | - | - | -
O-antigen Acetyl-Transferase | Acetyl-CoA + Undecaprenyl diphosphate galactose-rhamnose-mannose-abequose -> CoA + Undecaprenyl diphosphate galactose-rhamnose-mannose-abequose-acetyl | cytosol | - | - | -
Glucose-1-phosphate thymidylyltransferase | DTTP + D-Glucose 1-phosphate + H+ -> DTDPglucose + Diphosphate | cytosol | 2.7.7.24 | WP_093366209.1 | -
DTDPglucose 4,6-dehydratase | DTDPglucose -> DTDP-4-dehydro-6-deoxy-D-glucose + H2O | cytosol | 4.2.1.46 | WP_093366219.1 or WP_093366400.1 | -
DTDP-4-dehydrorhamnose 3,5-epimerase | DTDP-4-dehydro-6-deoxy-D-glucose -> DTDP-4-dehydro-6-deoxy-L-mannose | cytosol | 5.1.3.13 | WP_093366205.1 | -
DTDP-4-dehydrorhamnose reductase | DTDP-4-dehydro-6-deoxy-L-mannose + H+ + NADPH -> DTDP-L-rhamnose + NADP+ | cytosol | 1.1.1.133 | WP_093366207.1 | -
Rhamnosyl transferase | DTDP-L-rhamnose + Undecaprenyl diphosphate galactose -> DTDP + H+ + Undecaprenyl diphosphate galactose-rhamnose | cytosol | - | - | -
Mannosyl transferase | GDP-D-mannose + Undecaprenyl diphosphate galactose-rhamnose -> GDP + H+ + Undecaprenyl diphosphate galactose-rhamnose-mannose | cytosol | - | - | -
Glutamine-fructose-6-phosphate transaminase | D-Fructose 6-phosphate + L-Glutamine -> D-Glucosamine 6-phosphate + L-Glutamate | cytosol | 2.6.1.16 | WP_093367764.1 | -
Phosphoglucosamine mutase | D-Glucosamine 1-phosphate <-> D-Glucosamine 6-phosphate | cytosol | 5.4.2.10 | - | -
Glutamate racemase | D-Glutamate <-> L-Glutamate | cytosol | 5.1.1.3 | WP_093365254.1 | -
Mannose-1-phosphate guanylyltransferase (GDP) | GDP + H+ + D-Mannose 1-phosphate -> GDP-D-mannose + Phosphate | cytosol | 2.7.7.22 | WP_093366197.1 or WP_093367124.1 | -
Myo-inositol 1-phosphatase | H2O + 1D-myo-Inositol 1-phosphate -> Myo-Inositol + Phosphate | cytosol | 3.1.3.25 | WP_093366223.1 | -
Undecaprenyl-diphosphatase | H2O + Undecaprenyl diphosphate -> H+ + Phosphate + Undecaprenyl phosphate | cytosol | - | WP_093363331.1 or WP_093363699.1 | -
Undecaprenol-phosphate galactosephosphotransferase | 2 H+ + Undecaprenyl phosphate + UDPgalactose -> UMP + Undecaprenyl diphosphate galactose | cytosol | - | - | -
Undecaprenyl-diphosphatase (periplasm) | H2O + Undecaprenyl diphosphate -> H+ + Phosphate + Undecaprenyl phosphate | extracellular space | - | WP_093363699.1 | -
UDPglucose 6-dehydrogenase | H2O + 2 NAD+ + UDPglucose -> 3 H+ + 2 NADH + UDP-D-glucuronate | cytosol | 1.1.1.22 | WP_093366215.1 | -